Organism: Peronospora effusa. Proteins placed by automatic annotation (unreviewed entries).

Other members. Genes: DD238_004473 (A0A3M6VKJ6)

Pathway: FMN biosynthesis (cofactor biosynthesis) in Peronospora effusa.
